Organism: Algoriphagus iocasae. Proteins placed by automatic annotation (unreviewed entries).

Member: glucose-6-phosphate isomerase (EC 5.3.1.9). Genes: pgi (FHS59_003096, A0A841MKQ4)
  alpha-D-glucose 6-phosphate = beta-D-fructose 6-phosphate [RHEA:11816]
Member: triose-phosphate isomerase (EC 5.3.1.1). Genes: tpiA (FHS59_002457, A0A841MMX2)
  D-glyceraldehyde 3-phosphate = dihydroxyacetone phosphate [RHEA:18585]
Member: phosphoenolpyruvate carboxykinase (ATP) (EC 4.1.1.49). Genes: pckA (FHS59_003802, A0A841MR97)
  oxaloacetate + ATP = phosphoenolpyruvate + ADP + CO2 [RHEA:18617]

Pathway: gluconeogenesis (carbohydrate biosynthesis) in Algoriphagus iocasae.
